Pyridoxal 5'-phosphate salvage in Arundinibacter roseus

Class: Cofactor metabolism. Proteins placed by automatic annotation (unreviewed entries).

Sub-pathway: pyridoxal 5'-phosphate from pyridoxine 5'-phosphate
Step 1 of 1: pyridoxal 5'-phosphate synthase (EC 1.4.3.5). Genes: pdxH (EZE20_07440, A0A4V2XAA5)
  pyridoxine 5'-phosphate + O2 = pyridoxal 5'-phosphate + H2O2 [RHEA:15149]
  pyridoxamine 5'-phosphate + O2 + H2O = pyridoxal 5'-phosphate + H2O2 + NH4(+) [RHEA:15817]
